Chromatin organisation > post-translational histone modification > histone acetylation > NuA4 histone acetyltransferase complex > TINTIN module > component EAF7
Miscanthus sinensis, MapMan bin assignment (PLAZA 5.0)

Identifier: 12.3.1.1.3.1
Parent bin: Chromatin organisation > post-translational histone modification > histone acetylation > NuA4 histone acetyltransferase complex > TINTIN module

Genes assigned to this bin (2):
- Misin16G197900
- Misin17G196300
